MapMan bin: Cell division > cell cycle organisation > sister chromatid separation > spindle assembly checkpoint machinery > mitotic checkpoint kinase (BUB1)
Species: Physcomitrium patens
Database: MapMan bin assignment (MapMan store resource 542)
Identifier: 13.2.5.5.1
Parent bin: Cell division > cell cycle organisation > sister chromatid separation > spindle assembly checkpoint machinery

Genes assigned to this bin (1):
- pp3c20_12130v3.1
